Corynebacterium-Pseudopelargi (paromita98/RECONSTRUCTION-OF-GENOME-SCALE-METABOLIC-MODEL): rosmarinic acid biosynthesis II
Organism: Corynebacterium pseudopelargi
5 reactions and 4 genes.

- NAD + PLCT <=> H+ + NADH + Phenylpyruvate in the cytosol. Phenyllactate:NAD+ oxidoreductase (EC 1.1.1.110, 1.1.1.222), no gene assigned. MetaNetX MNXR106955.
- NADP + PLCT <=> H+ + NADPH + Phenylpyruvate in the cytosol. Phenyllactate:NADP+ oxidoreductase (EC 1.1.1.110, 1.1.1.222), no gene assigned. MetaNetX MNXR106956.
- 2-Oxoglutarate + L-Dopa <=> L-Glutamate + 3-(3,4-Dihydroxyphenyl)pyruvate in the cytosol. 3,4-Dihydroxy-L-phenylalanine:2-oxoglutarate aminotransferase (EC 2.6.1.49), encoded by NZ_CP033898_1_149869_148412 or NZ_CP033898_1_1668525_1667101 or NZ_CP033898_1_1733825_1732392 or NZ_CP033898_1_1740714_1742144. KEGG R02077; MetaNetX MNXR107300.
- NAD + HPL <=> H+ + NADH + p-hydroxyphenylpyruvate in the cytosol. 4-hydroxyphenyllactate:NAD+ oxidoreductase (EC 1.1.1.110, 1.1.1.222), no gene assigned. KEGG R03336; MetaNetX MNXR94842.
- NADP + HPL <=> H+ + NADPH + p-hydroxyphenylpyruvate in the cytosol. 4-Hydroxyphenyllactate:NADP+ oxidoreductase (EC 1.1.1.110, 1.1.1.222), no gene assigned. KEGG R03338; MetaNetX MNXR108104.

Genes: NZ_CP033898_1_149869_148412, NZ_CP033898_1_1668525_1667101, NZ_CP033898_1_1733825_1732392, NZ_CP033898_1_1740714_1742144